# Protein biosynthesis > aminoacyl-tRNA synthetase activities > glutamyl-tRNA-dependent amidotransferase complex > component GatC

Organism: Zea mays
Source: MapMan bin assignment (PLAZA 5.0)

Genes assigned to this bin (1):
- LOC100274537 (uncharacterized LOC100274537)

Identifier: 17.2.8.3
Parent bin: Protein biosynthesis > aminoacyl-tRNA synthetase activities > glutamyl-tRNA-dependent amidotransferase complex
